Porphyrin and chlorophyll metabolism in unclassified Oscillospiraceae (metagenomic species pangenome msp_0612)
Subsystem of Gut microbiome atlas model msp_0612, a genome-scale metabolic model of unclassified Oscillospiraceae (metagenomic species pangenome msp_0612). It holds 35 reactions.
The model file names no subsystems; reactions are grouped by the subsystem or pathway that their identifiers have in BiGG, VMH, KEGG or MetaCyc, so a group may be only a fragment of its pathway.

1. 5-Aminolevulinate hydro-lyase(adding 5-aminolevulinate and (rxn00029), EC 4.2.1.24
   2 5-Aminolevulinate -> 2 H2O + H+ + Porphobilinogen  (cytosol)

2. Porphobilinogen ammonia-lyase (polymerizing) (rxn00060), EC 2.5.1.61, 4.3.1.8
   H2O + 4 Porphobilinogen -> 4 NH3 + Hydroxymethylbilane  (cytosol)

3. Hydroxymethylbilane hydro-lyase(cyclizing) (rxn02264), EC 4.2.1.75
   Hydroxymethylbilane <-> H2O + UroporphyrinogenIII  (cytosol)

4. Protoporphyrin ferro-lyase (rxn00224), EC 4.99.1.1
   Protoporphyrin + Fe2+ -> Heme + 2 H+  (cytosol)

5. (S)-4-Amino-5-oxopentanoate 4,5-aminomutase (rxn01629), EC 5.4.3.8
   5-Aminolevulinate <-> L-Glutamate1-semialdehyde  (cytosol)

6. L-glutamate-semialdehyde: NADP+ (rxn06591), EC 1.2.1.70
   NADPH + H+ + L-Glutamyl-tRNA-Glu <-> NADP + L-Glutamate1-semialdehyde + tRNA-Glu  (cytosol)

7. L-Glutamate:tRNA(Glu) ligase (AMP-forming) (rxn06937), EC 6.1.1.17, 6.1.1.24
   ATP + L-Glutamate + H+ + tRNA-Glu -> PPi + AMP + L-Glutamyl-tRNA-Glu  (cytosol)

8. Coproporphyrinogen:oxygen oxidoreductase(decarboxylating) (rxn02303), EC 1.3.3.3
   O2 + 2 H+ + CoproporphyrinogenIII -> 2 H2O + 2 CO2 + ProtoporphyrinogenIX  (cytosol)

9. coproporphyrinogen-III:S-adenosyl-L-methionine (rxn04704), EC 1.3.99.22
   2 S-Adenosyl-L-methionine + CoproporphyrinogenIII <-> 2 CO2 + 2 L-Methionine + ProtoporphyrinogenIX + 2 5'-Deoxyadenosine  (cytosol)

10. Nicotinate-nucleotide:dimethylbenzimidazole (rxn02897), EC 2.4.2.21
   Nicotinate ribonucleotide + Dimethylbenzimidazole <-> H+ + Niacin + alpha-Ribazole 5'-phosphate  (cytosol)

11. alpha-ribazole 5-phosphate phosphatase (rxn03150), EC 3.1.3.73
   H2O + alpha-Ribazole 5'-phosphate -> Phosphate + H+ + alpha-Ribazole  (cytosol)

12. Adenosylcobalamin 5'-phosphate synthase (rxn03538), EC 2.7.8.26
   alpha-Ribazole + Adenosylcobinamide-GDP <-> GMP + Calomide  (cytosol)

13. precorrin-6Y:NADP+ oxidoreductase (rxn03492), EC 1.3.1.54
   NADP + Precorrin 6B <-> NADPH + H+ + Precorrin 6A  (cytosol)

14. adenosylcobyric acid synthase (glutamine-hydrolysing) (rxn03540), EC 6.3.5.10
   4 H2O + 4 ATP + 4 L-Glutamine + Adenosyl cobyrinate diamide <-> 4 ADP + 4 Phosphate + 4 L-Glutamate + 4 H+ + Adenosylcobyric acid  (cytosol)

15. rxn06887, EC 6.3.5.9
   2 H2O + 2 ATP + 2 L-Glutamine + Hydrogenobyrinate <-> 2 ADP + 2 Phosphate + 2 L-Glutamate + 2 H+ + Hydrogenobyrinate diamide  (cytosol)

16. rxn06979, EC 6.3.1.-
   2 H2O + 2 ATP + 2 L-Glutamine + Cobyrinate <-> 2 ADP + 2 Phosphate + 2 L-Glutamate + 2 H+ + Cob(II)yrinate diamide  (cytosol)

17. adenosylcobyric acid:(R)-1-aminopropan-2-yl phosphate ligase (rxn04384), EC 6.3.1.10
   ATP + (R)-1-Aminopropan-2-yl phosphate + Adenosylcobyric acid <-> ADP + Phosphate + 2 H+ + Adenosyl cobinamide phosphate  (cytosol)

18. Adenosyl cobinamide kinase (rxn03536), EC 2.7.1.156
   ADP + H+ + Adenosyl cobinamide phosphate -> ATP + Adenosyl cobinamide  (cytosol)

19. adenosylcobyric acid:(R)-1-aminopropan-2-ol ligase (ADP-forming) (rxn05054), EC 6.3.1.10
   ADP + Phosphate + H+ + Adenosyl cobinamide -> ATP + 1-Aminopropan-2-ol + Adenosylcobyric acid  (cytosol)

20. Adenosyl cobinamide phosphate guanyltransferase (rxn03537), EC 2.7.7.62
   GTP + H+ + Adenosyl cobinamide phosphate <-> PPi + Adenosylcobinamide-GDP  (cytosol)

21. rxn04413, EC 2.7.1.156
   GDP + H+ + Adenosyl cobinamide phosphate -> GTP + Adenosyl cobinamide  (cytosol)

22. sirohydrochlorin cobalt-lyase (rxn04045), EC 4.99.1.3
   Cobalt-precorrin 2 -> 2 H+ + Co2+ + Sirohydrochlorin  (cytosol)

23. precorrin-6A reductase (rxn04050), EC 1.3.1.54
   NADPH + H+ + Cobalt-precorrin 6 <-> NADP + Cobalt-precorrin 6B  (cytosol)

24. precorrin-8X methylmutase (rxn04052), EC 5.4.1.2
   Cobalt-precorrin 8 <-> Cobyrinate  (cytosol)

25. L-threonine-O-3-phosphate carboxy-lyase (rxn04385), EC 4.1.1.81
   H+ + L-Threonine phosphate -> CO2 + (R)-1-Aminopropan-2-yl phosphate  (cytosol)

26. S-Adenosyl-L-methionine:precorrin-4 C20-methyltransferase (rxn02775), EC 2.1.1.130
   S-Adenosyl-L-methionine + H+ + Precorrin 2 <-> S-Adenosyl-homocysteine + Precorrin 3A  (cytosol)

27. S-Adenosyl-L-methionine:1-precorrin-6Y C5,15-methyltransferase (rxn03491), EC 2.1.1.132
   2 S-Adenosyl-L-methionine + Precorrin 6B <-> CO2 + 2 S-Adenosyl-homocysteine + 2 H+ + Precorrin 8  (cytosol)

28. S-Adenosyl-L-methionine:precorrin-3B C17-methyltransferase (rxn03513), EC 2.1.1.131
   S-Adenosyl-L-methionine + Precorrin 3B <-> S-Adenosyl-homocysteine + 2 H+ + Precorrin 4  (cytosol)

29. S-adenosyl-L-methionine:precorrin-4 C11 methyltransferase (rxn03514), EC 2.1.1.133
   S-Adenosyl-L-methionine + Precorrin 4 <-> S-Adenosyl-homocysteine + H+ + Precorrin 5  (cytosol)

30. precorrin-3B C17-methyltransferase (rxn04047), EC 2.1.1.131
   S-Adenosyl-L-methionine + Cobalt-precorrin 3 <-> S-Adenosyl-homocysteine + H+ + Cobalt-precorrin 4  (cytosol)

31. cobalt-precorrin-4 methyltransferase (rxn04048), EC 2.1.1.133
   S-Adenosyl-L-methionine + Cobalt-precorrin 4 <-> S-Adenosyl-homocysteine + Cobalt-precorrin 5  (cytosol)

32. rxn07587, EC 2.1.1.195
   S-Adenosyl-homocysteine + H+ + Cobalt-precorrin 6 -> S-Adenosyl-L-methionine + Cobalt-precorrin 5B  (cytosol)

33. S-adenosyl-L-methionine:cobalt-factor-II C20-methyltransferase (rxn14270), EC 2.1.1.151
   S-Adenosyl-L-methionine + Cobalt-precorrin 2 <-> S-Adenosyl-homocysteine + Cobalt-factor III  (cytosol)

34. rxn07586, EC 3.7.1.12
   H+ + Acetaldehyde + Cobalt-precorrin 5B -> H2O + Cobalt-precorrin 5  (cytosol)

35. Precorrin 8X 11,12-methylmutase (rxn03512), EC 5.4.1.2
   H+ + Precorrin 8 <-> Hydrogenobyrinate  (cytosol)